Protein glycosylation in Pseudocercospora fijiensis CIRAD86

Class: Protein modification. Proteins placed by automatic annotation (unreviewed entries).

Member: UDP-N-acetylglucosamine--dolichyl-phosphate N-acetylglucosaminephosphotransferase (EC 2.7.8.15). Genes: MYCFIDRAFT_79672 (M2YND0)
  a di-trans,poly-cis-dolichyl phosphate + UDP-N-acetyl-alpha-D-glucosamine = an N-acetyl-alpha-D-glucosaminyl-diphospho-di-trans,poly-cis-dolichol + UMP [RHEA:13289]
Member: dolichyldiphosphatase (EC 3.6.1.43). Genes: MYCFIDRAFT_45453 (M3AP93)
  a di-trans,poly-cis-dolichyl diphosphate + H2O = a di-trans,poly-cis-dolichyl phosphate + phosphate + H(+) [RHEA:14385]
Member: dolichyl-phosphate-mannose--protein mannosyltransferase (EC 2.4.1.109). Genes: MYCFIDRAFT_214425 (M2ZAS4), MYCFIDRAFT_53876 (N1Q6V4)
  a di-trans,poly-cis-dolichyl beta-D-mannosyl phosphate + L-seryl-[protein] = 3-O-(alpha-D-mannosyl)-L-seryl-[protein] + a di-trans,poly-cis-dolichyl phosphate + H(+) [RHEA:17377]
  a di-trans,poly-cis-dolichyl beta-D-mannosyl phosphate + L-threonyl-[protein] = 3-O-(alpha-D-mannosyl)-L-threonyl-[protein] + a di-trans,poly-cis-dolichyl phosphate + H(+) [RHEA:53396]
Member: dolichyl-phosphate beta-D-mannosyltransferase (EC 2.4.1.83). Genes: MYCFIDRAFT_64093 (N1QBT0)
  a di-trans,poly-cis-dolichyl phosphate + GDP-alpha-D-mannose = a di-trans,poly-cis-dolichyl beta-D-mannosyl phosphate + GDP [RHEA:21184]
Member: dolichyl-diphosphooligosaccharide--protein glycotransferase (EC 2.4.99.18). Genes: MYCFIDRAFT_54813 (N1Q7P2)
  a di-trans,poly-cis-dolichyl diphosphooligosaccharide + L-asparaginyl-[protein] = N(4)-(oligosaccharide-(1->4)-N-acetyl-beta-D-glucosaminyl-(1->4)-N-acetyl-beta-D-glucosaminyl)-L-asparaginyl-[protein] + a di-trans,poly-cis-dolichyl diphosphate + H(+) [RHEA:22980]
Member: GDP-Man:Man2GlcNAc2-PP-dolichol alpha-1,6-mannosyltransferase (EC 2.4.1.257); GDP-Man:Man1GlcNAc2-PP-dolichol alpha-1,3-mannosyltransferase (EC 2.4.1.132). Genes: MYCFIDRAFT_190600 (M2YKJ1)
  an alpha-D-Man-(1->3)-beta-D-Man-(1->4)-beta-D-GlcNAc-(1->4)-alpha-D-GlcNAc-diphospho-di-trans,poly-cis-dolichol + GDP-alpha-D-mannose = an alpha-D-Man-(1->3)-[alpha-D-Man-(1->6)]-beta-D-Man-(1->4)-beta-D-GlcNAc-(1->4)-alpha-D-GlcNAc-diphospho-di-trans,poly-cis-dolichol + GDP + H(+) [RHEA:29519]
  a beta-D-Man-(1->4)-beta-D-GlcNAc-(1->4)-alpha-D-GlcNAc-diphospho-di-trans,poly-cis-dolichol + GDP-alpha-D-mannose = an alpha-D-Man-(1->3)-beta-D-Man-(1->4)-beta-D-GlcNAc-(1->4)-alpha-D-GlcNAc-diphospho-di-trans,poly-cis-dolichol + GDP + H(+) [RHEA:29515]
Member: GDP-Man:Man3GlcNAc2-PP-dolichol alpha-1,2-mannosyltransferase (EC 2.4.1.131). Genes: MYCFIDRAFT_133997 (M3AKE3)
  an alpha-D-Man-(1->3)-[alpha-D-Man-(1->6)]-beta-D-Man-(1->4)-beta-D-GlcNAc-(1->4)-alpha-D-GlcNAc-diphospho-di-trans,poly-cis-dolichol + 2 GDP-alpha-D-mannose = an alpha-D-Man-(1->2)-alpha-D-Man-(1->2)-alpha-D-Man-(1->3)-[alpha-D-Man-(1->6)]-beta-D-Man-(1->4)-beta-D-GlcNAc-(1->4)-alpha-D-GlcNAc-diphospho-di-trans,poly-cis-dolichol + 2 GDP + 2 H(+) [RHEA:29523]
Member: dolichyl-P-Man:Man5GlcNAc2-PP-dolichol alpha-1,3-mannosyltransferase (EC 2.4.1.258). Genes: MYCFIDRAFT_190681 (M2YKW9)
  an alpha-D-Man-(1->2)-alpha-D-Man-(1->2)-alpha-D-Man-(1->3)-[alpha-D-Man-(1->6)]-beta-D-Man-(1->4)-beta-D-GlcNAc-(1->4)-alpha-D-GlcNAc-diphospho-di-trans,poly-cis-dolichol + a di-trans,poly-cis-dolichyl beta-D-mannosyl phosphate = an alpha-D-Man-(1->2)-alpha-D-Man-(1->2)-alpha-D-Man-(1->3)-[alpha-D-Man-(1->3)-alpha-D-Man-(1->6)]-beta-D-Man-(1->4)-beta-D-GlcNAc-(1->4)-alpha-D-GlcNAc-diphospho-di-trans,poly-cis-dolichol + a di-trans,poly-cis-dolichyl phosphate + H(+) [RHEA:29527]
Member: dolichyl-P-Man:Man7GlcNAc2-PP-dolichol alpha-1,6-mannosyltransferase (EC 2.4.1.260). Genes: MYCFIDRAFT_34652 (M3APL9)
  an alpha-D-Man-(1->2)-alpha-D-Man-(1->2)-alpha-D-Man-(1->3)-[alpha-D-Man-(1->2)-alpha-D-Man-(1->3)-alpha-D-Man-(1->6)]-beta-D-Man-(1->4)-beta-D-GlcNAc-(1->4)-alpha-D-GlcNAc-diphospho-di-trans,poly-cis-dolichol + a di-trans,poly-cis-dolichyl beta-D-mannosyl phosphate = an alpha-D-Man-(1->2)-alpha-D-Man-(1->2)-alpha-D-Man-(1->3)-[alpha-D-Man-(1->2)-alpha-D-Man-(1->3)-[alpha-D-Man-(1->6)]-alpha-D-Man-(1->6)]-beta-D-Man-(1->4)-beta-D-GlcNAc-(1->4)-alpha-D-GlcNAc-diphospho-di-trans,poly-cis-dolichol + a di-trans,poly-cis-dolichyl phosphate + H(+) [RHEA:29535]
Member: dolichyl-P-Glc:Glc2Man9GlcNAc2-PP-dolichol alpha-1,2-glucosyltransferase (EC 2.4.1.256). Genes: MYCFIDRAFT_41825 (M3B6M9)
  an alpha-D-Glc-(1->3)-alpha-D-Glc-(1->3)-alpha-D-Man-(1->2)-alpha-D-Man-(1->2)-alpha-D-Man-(1->3)-[alpha-D-Man-(1->2)-alpha-D-Man-(1->3)-[alpha-D-Man-(1->2)-alpha-D-Man-(1->6)]-alpha-D-Man-(1->6)]-beta-D-Man-(1->4)-beta-D-GlcNAc-(1->4)-alpha-D-GlcNAc-diphospho-di-trans,poly-cis-dolichol + a di-trans,poly-cis-dolichyl beta-D-glucosyl phosphate = a alpha-D-Glc-(1->2)-alpha-D-Glc-(1->3)-alpha-D-Glc-(1->3)-alpha-D-Man-(1->2)-alpha-D-Man-(1->2)-alpha-D-Man-(1->3)-[alpha-D-Man-(1->2)-alpha-D-Man-(1->3)-[alpha-D-Man-(1->2)-alpha-D-Man-(1->6)]-alpha-D-Man-(1->6)]-beta-D-Man-(1->4)-beta-D-GlcNAc-(1->4)-alpha-D-GlcNAc-diphospho-di-trans,poly-cis-dolichol + a di-trans,poly-cis-dolichyl phosphate + H(+) [RHEA:29543]
Member: dolichyl-P-Glc:Glc1Man9GlcNAc2-PP-dolichol alpha-1,3-glucosyltransferase (EC 2.4.1.265). Genes: MYCFIDRAFT_60623 (M3B356)
  an alpha-D-Glc-(1->3)-alpha-D-Man-(1->2)-alpha-D-Man-(1->2)-alpha-D-Man-(1->3)-[alpha-D-Man-(1->2)-alpha-D-Man-(1->3)-[alpha-D-Man-(1->2)-alpha-D-Man-(1->6)]-alpha-D-Man-(1->6)]-beta-D-Man-(1->4)-beta-D-GlcNAc-(1->4)-alpha-D-GlcNAc-diphospho-di-trans,poly-cis-dolichol + a di-trans,poly-cis-dolichyl beta-D-glucosyl phosphate = an alpha-D-Glc-(1->3)-alpha-D-Glc-(1->3)-alpha-D-Man-(1->2)-alpha-D-Man-(1->2)-alpha-D-Man-(1->3)-[alpha-D-Man-(1->2)-alpha-D-Man-(1->3)-[alpha-D-Man-(1->2)-alpha-D-Man-(1->6)]-alpha-D-Man-(1->6)]-beta-D-Man-(1->4)-beta-D-GlcNAc-(1->4)-alpha-D-GlcNAc-diphospho-di-trans,poly-cis-dolichol + a di-trans,poly-cis-dolichyl phosphate + H(+) [RHEA:31307]
Member: ditrans,polycis-polyprenyl diphosphate synthase [(2E,6E)-farnesyl diphosphate specific] (EC 2.5.1.87). Genes: MYCFIDRAFT_86302 (N1QCH5)
  n isopentenyl diphosphate + (2E,6E)-farnesyl diphosphate = a di-trans,poly-cis-polyprenyl diphosphate + n diphosphate [RHEA:53008]
Member: dolichyl-phosphate-mannose--protein mannosyltransferase (EC 2.4.1.109). Genes: MYCFIDRAFT_72354 (M3B8F9)
  a di-trans,poly-cis-dolichyl beta-D-mannosyl phosphate + L-threonyl-[protein] = 3-O-(alpha-D-mannosyl)-L-threonyl-[protein] + a di-trans,poly-cis-dolichyl phosphate + H(+) [RHEA:53396]
  a di-trans,poly-cis-dolichyl beta-D-mannosyl phosphate + L-seryl-[protein] = 3-O-(alpha-D-mannosyl)-L-seryl-[protein] + a di-trans,poly-cis-dolichyl phosphate + H(+) [RHEA:17377]
Member: mannosyl-oligosaccharide 1,2-alpha-mannosidase (EC 3.2.1.113). Genes: MYCFIDRAFT_204581 (M2ZMU4), MYCFIDRAFT_88410 (M2ZTZ9), MYCFIDRAFT_117410 (M3AFG9), MYCFIDRAFT_43665 (M3AN37), MYCFIDRAFT_35637 (N1QBQ0)
  N(4)-(alpha-D-Man-(1->2)-alpha-D-Man-(1->2)-alpha-D-Man-(1->3)-[alpha-D-Man-(1->2)-alpha-D-Man-(1->3)-[alpha-D-Man-(1->2)-alpha-D-Man-(1->6)]-alpha-D-Man-(1->6)]-beta-D-Man-(1->4)-beta-D-GlcNAc-(1->4)-beta-D-GlcNAc)-L-asparaginyl-[protein] (N-glucan mannose isomer 9A1,2,3B1,2,3) + 4 H2O = N(4)-(alpha-D-Man-(1->3)-[alpha-D-Man-(1->3)-[alpha-D-Man-(1->6)]-alpha-D-Man-(1->6)]-beta-D-Man-(1->4)-beta-D-GlcNAc-(1->4)-beta-D-GlcNAc)-L-asparaginyl-[protein] (N-glucan mannose isomer 5A1,2) + 4 beta-D-mannose [RHEA:56008]
  N(4)-(alpha-D-Man-(1->2)-alpha-D-Man-(1->2)-alpha-D-Man-(1->3)-[alpha-D-Man-(1->3)-[alpha-D-Man-(1->2)-alpha-D-Man-(1->6)]-alpha-D-Man-(1->6)]-beta-D-Man-(1->4)-beta-D-GlcNAc-(1->4)-beta-D-GlcNAc)-L-asparaginyl-[protein] (N-glucan mannose isomer 8A1,2,3B1,3) + 3 H2O = N(4)-(alpha-D-Man-(1->3)-[alpha-D-Man-(1->3)-[alpha-D-Man-(1->6)]-alpha-D-Man-(1->6)]-beta-D-Man-(1->4)-beta-D-GlcNAc-(1->4)-beta-D-GlcNAc)-L-asparaginyl-[protein] (N-glucan mannose isomer 5A1,2) + 3 beta-D-mannose [RHEA:56028]
Member: mannosyl-oligosaccharide 1,2-alpha-mannosidase (EC 3.2.1.113). Genes: MYCFIDRAFT_205017 (M3A1X3)
  N(4)-(alpha-D-Man-(1->2)-alpha-D-Man-(1->2)-alpha-D-Man-(1->3)-[alpha-D-Man-(1->3)-[alpha-D-Man-(1->2)-alpha-D-Man-(1->6)]-alpha-D-Man-(1->6)]-beta-D-Man-(1->4)-beta-D-GlcNAc-(1->4)-beta-D-GlcNAc)-L-asparaginyl-[protein] (N-glucan mannose isomer 8A1,2,3B1,3) + 3 H2O = N(4)-(alpha-D-Man-(1->3)-[alpha-D-Man-(1->3)-[alpha-D-Man-(1->6)]-alpha-D-Man-(1->6)]-beta-D-Man-(1->4)-beta-D-GlcNAc-(1->4)-beta-D-GlcNAc)-L-asparaginyl-[protein] (N-glucan mannose isomer 5A1,2) + 3 beta-D-mannose [RHEA:56028]
  N(4)-(alpha-D-Man-(1->2)-alpha-D-Man-(1->2)-alpha-D-Man-(1->3)-[alpha-D-Man-(1->2)-alpha-D-Man-(1->3)-[alpha-D-Man-(1->2)-alpha-D-Man-(1->6)]-alpha-D-Man-(1->6)]-beta-D-Man-(1->4)-beta-D-GlcNAc-(1->4)-beta-D-GlcNAc)-L-asparaginyl-[protein] (N-glucan mannose isomer 9A1,2,3B1,2,3) + 4 H2O = N(4)-(alpha-D-Man-(1->3)-[alpha-D-Man-(1->3)-[alpha-D-Man-(1->6)]-alpha-D-Man-(1->6)]-beta-D-Man-(1->4)-beta-D-GlcNAc-(1->4)-beta-D-GlcNAc)-L-asparaginyl-[protein] (N-glucan mannose isomer 5A1,2) + 4 beta-D-mannose [RHEA:56008]
Member: polyprenal reductase (EC 1.3.1.94). Genes: MYCFIDRAFT_28109 (N1Q770)
  a di-trans,poly-cis-dolichal + NADP(+) = a di-trans,poly-cis-polyprenal + NADPH + H(+) [RHEA:80727]
Other members. Genes: MYCFIDRAFT_84358 (M2YII3), MYCFIDRAFT_140394 (M2YT21), MYCFIDRAFT_204153 (M2YTD6), MYCFIDRAFT_215396 (M2Z1K8), MYCFIDRAFT_40680 (M2Z7Q8), MYCFIDRAFT_63137 (M2ZQ10), MYCFIDRAFT_46895 (M3AIC5), MYCFIDRAFT_57812 (M3ANU0), MYCFIDRAFT_155976 (M3ASQ7), MYCFIDRAFT_187094 (M3B363), MYCFIDRAFT_41372 (M3B679), MYCFIDRAFT_9321 (N1Q665), MYCFIDRAFT_48623 (N1Q7X7), MYCFIDRAFT_210052 (N1Q8U0), MYCFIDRAFT_103775 (N1QCX1)
